D-Amino acid metabolism - Weissella tructae WS08
KEGG pathway wce00470
Organism: Weissella tructae WS08 (Prokaryotes > Bacteria > Bacilli > Weissella)
Genes are placed on KEGG's reference pathway by orthology. The organism may not use every step.
Only part of this genome's gene assignments is listed here.
Class: Metabolism > Metabolism of other amino acids

[Reactions]
* L-Alanine <=> D-Alanine (R00401, EC 5.1.1.1). Catalysed by alanine racemase: WS08_0065.
* D-Alanine => D-Alanyl-D-alanine. ATP + 2 D-Alanine <=> ADP + Orthophosphate + D-Alanyl-D-alanine (R01150, EC 6.3.2.4). Catalysed by D-alanine-D-alanine ligase: WS08_0924.
* D-Alanine => O-D-Alanyl-poly(ribitol phosphate). ATP + D-Alanine + Poly(ribitol phosphate) <=> AMP + Diphosphate + O-D-Alanyl-poly(ribitol phosphate) (R02718, EC 6.1.1.13). Catalysed by D-alanine--poly(phosphoribitol) ligase subunit 1: WS08_0690; D-alanine--poly(phosphoribitol) ligase subunit 2: WS08_0688.
* D-Glutamine => D-Glutamate. D-Glutamine + H2O <=> D-Glutamate + Ammonia (R01579, EC 3.5.1.2). Catalysed by phosphoribosylformylglycinamidine synthase subunit PurQ / glutaminase: WS08_0682.
* D-Glutamate => UDP-N-acetylmuramoyl-L-alanyl-D-glutamate. ATP + UDP-N-acetylmuramoyl-L-alanine + D-Glutamate <=> ADP + Orthophosphate + UDP-N-acetylmuramoyl-L-alanyl-D-glutamate (R02783, EC 6.3.2.9). Catalysed by UDP-N-acetylmuramoylalanine--D-glutamate ligase: WS08_0300.
* L-Glutamate <=> D-Glutamate (R00260, EC 5.1.1.3). Catalysed by glutamate racemase: WS08_0425.
